One subsystem of Chlorella Ohadii GEM (fayazsoleymani/c_ohadii_GEM), a genome-scale metabolic model of Chlorella ohadii: 3 reactions and 6 genes.

- D-glucopyranose-6-phosphate => beta-D-fructofuranose 6-phosphate in the cytoplasm. glucose-6-phosphate isomerase;phosphoglucose isomerase;phosphohexose isomerase;glucose 6-phosphate isomerase;Glucose-6-phosphate isomerase (EC 5.3.1.9), encoded by KAI7835527.1 and KAI7837397.1. KEGG R00771.
- H2O + 6-phospho D-glucono-1,5-lactone => H+ + D-gluconate 6-phosphate in the chloroplast. 6-phosphogluconolactonase (EC 3.1.1.31), encoded by KAI7837306.1. KEGG R02035.
- D-gluconate 6-phosphate + NAD+ => CO2 + NADH + D-ribulose 5-phosphate in the cytoplasm. 6-phosphogluconate dehydrogenase;NAD+-dependent 6-phosphogluconate dehydrogenase (EC 1.1.1.343), encoded by KAI7844225.1 or KAI7837113.1 or KAI7844226.1. KEGG R10221.

Subsystem: formaldehyde oxidation I